Organism: Roseovarius bejariae. Proteins placed by automatic annotation (unreviewed entries).

Member: pyrroloquinoline-quinone synthase (EC 1.3.3.11). Genes: pqqC (FDP25_03825, A0A844CWS3)
  6-(2-amino-2-carboxyethyl)-7,8-dioxo-1,2,3,4,7,8-hexahydroquinoline-2,4-dicarboxylate + 3 O2 = pyrroloquinoline quinone + 2 H2O2 + 2 H2O + H(+) [RHEA:10692]
Member: PqqA peptide cyclase (EC 1.21.98.4). Genes: pqqE (FDP25_03815, A0A844CIP4)
  [PQQ precursor protein] + S-adenosyl-L-methionine = E-Y cross-linked-[PQQ precursor protein] + 5'-deoxyadenosine + L-methionine + H(+) [RHEA:56836]
Other members. Genes: pqqB (FDP25_03830, A0A844CM63), pqqA (FDP25_03835, A0A844CTL4), pqqD (FDP25_03820, A0A844CY41)

Pathway: pyrroloquinoline quinone biosynthesis (cofactor biosynthesis) in Roseovarius bejariae.
